Squalene and cholesterol synthesis in Lactobacillus brevis KB290
Subsystem of AGORA2 Lactobacillus brevis KB290, a genome-scale metabolic model of Lactobacillus brevis KB290, version 2.01. It holds 6 reactions and 12 genes.
Reactions are grouped by the subsystem they have in other AGORA2 strains.

- 2 H+ + Hydroxymethylglutaryl-CoA + 2 NADH => CoA + (R)-mevalonate + 2 NAD+ in the cytoplasm. Hydroxymethylglutaryl CoA reductase (ir) (EC 1.1.1.88), encoded by LVISKB_RS02205.
- ATP + (R)-mevalonate => (R)-5-phosphonatomevalonate(3-) + ADP + H+ in the cytoplasm. Mevalonate Kinase (ATP) Cytosol, encoded by LVISKB_RS05550 or WP_011667591.1 or LVISKB_RS11125 or WP_011668737.1.
- (R)-5-phosphonatomevalonate(3-) + ATP => (R)-5-Diphosphomevalonate + ADP in the cytoplasm. Phosphomevalonate Kinase, Cytosol, encoded by WP_011667593.1 or LVISKB_RS05540.
- (R)-5-Diphosphomevalonate + ATP => ADP + CO2 + Isopentenyl diphosphate + phosphate in the cytoplasm. Diphosphomevalonate Decarboxylase, Cytosol, encoded by WP_011667592.1 or LVISKB_RS05545.
- Isopentenyl diphosphate <=> Dimethylallyl diphosphate in the cytoplasm. Isopentenyl-Diphosphate D-Isomerase (EC 5.3.3.2), encoded by LVISKB_RS05535.
- CoA + H+ + Hydroxymethylglutaryl-CoA <=> Acetoacetyl-CoA + Acetyl-CoA + H2O in the cytoplasm. Hydroxymethylglutaryl CoA synthase (EC 2.3.3.10), encoded by WP_024855597.1 or LVISKB_RS06480.

Genes: WP_011667592.1, LVISKB_RS05545, LVISKB_RS02205, WP_024855597.1, LVISKB_RS06480, LVISKB_RS05535, LVISKB_RS05550, WP_011667591.1, LVISKB_RS11125, WP_011668737.1, WP_011667593.1, LVISKB_RS05540